Organism: Phaseolus vulgaris
Source: PlantRegMap
Method: promoter motif matches that lie in conserved elements or pass the FunTFBS conservation filter

Targets with a functional binding site (FunTFBS) (3):
Phvul.007G120500, Phvul.009G097600, Phvul.009G258500

Targets with a motif in a conserved element (9):
Phvul.011G192900, Phvul.011G100300, Phvul.009G033500, Phvul.004G030800, Phvul.003G110500, Phvul.001G175200, Phvul.011G123400, Phvul.008G281700, Phvul.008G099400

Regulon: Phvul.010G079200 targets
